Isopentenyl diphosphate biosynthesis via DXP pathway in Spiroplasma kunkelii CR2-3x

Class: Isoprenoid biosynthesis. Proteins placed by automatic annotation (unreviewed entries).

Sub-pathway: isopentenyl diphosphate from 1-deoxy-D-xylulose 5-phosphate
Step 1 of 6: 1-deoxy-D-xylulose-5-phosphate reductoisomerase (EC 1.1.1.267). Genes: dxr (SKUN_001028, A0A0K2JH44)
  2-C-methyl-D-erythritol 4-phosphate + NADP(+) = 1-deoxy-D-xylulose 5-phosphate + NADPH + H(+) [RHEA:13717]
Step 4 of 6: 2-C-methyl-D-erythritol 2,4-cyclodiphosphate synthase (EC 4.6.1.12). Genes: ispF (SKUN_00190, A0A0K2JFA1)
  4-CDP-2-C-methyl-D-erythritol 2-phosphate = 2-C-methyl-D-erythritol 2,4-cyclic diphosphate + CMP [RHEA:23864]
Step 5 of 6: (E)-4-hydroxy-3-methylbut-2-enyl-diphosphate synthase (flavodoxin) (EC 1.17.7.3). Genes: ispG (SKUN_00932, A0A0K2JGW3)
  (2E)-4-hydroxy-3-methylbut-2-enyl diphosphate + oxidized [flavodoxin] + H2O + 2 H(+) = 2-C-methyl-D-erythritol 2,4-cyclic diphosphate + reduced [flavodoxin] [RHEA:43604]
Step 6 of 6: 4-hydroxy-3-methylbut-2-enyl diphosphate reductase (EC 1.17.7.4). Genes: ispH (SKUN_001018, A0A0K2JH38)
  dimethylallyl diphosphate + 2 oxidized [2Fe-2S]-[ferredoxin] + H2O = (2E)-4-hydroxy-3-methylbut-2-enyl diphosphate + 2 reduced [2Fe-2S]-[ferredoxin] + 2 H(+) [RHEA:24825]
  isopentenyl diphosphate + 2 oxidized [2Fe-2S]-[ferredoxin] + H2O = (2E)-4-hydroxy-3-methylbut-2-enyl diphosphate + 2 reduced [2Fe-2S]-[ferredoxin] + 2 H(+) [RHEA:24488]
